molybdenum cofactor biosynthesis in Flavobacterium frigidarium
Subsystem of Flavobacterium_frigidarium_A4_bc51_testmultiplegenomes (TheMEMOLab/SalmonMicrobialGenomeAtlas_SMGA), a genome-scale metabolic model of Flavobacterium frigidarium. It holds 6 reactions and 5 genes.
The model file names no subsystems; reactions are grouped by the subsystem or pathway that their identifiers have in BiGG, VMH, KEGG or MetaCyc, so a group may be only a fragment of its pathway.

1. ATP molybdopterin adenylyltransferase, EC 2.7.7.75
   ATP + M02488 ⇌ Diphosphate + 5'-O-{[({[(5aR,8R,9aR)-2-amino-4-oxo-6-sulfanyl-7-sulfido-3,5,5a,8,9a,10-hexahydro-4H-pyrano[3,2-g]pteridin-8-yl]methoxy}phosphinato)oxy]phosphinato}adenosine  (cytosol)
   Genes: Flavobacterium_frigidarium_A4_bc51__testmultiplegenomes.RAST.CDS.1359

2. adenylyl molybdopterin molybdate molybdate transferase AMP forming, EC 2.10.1.1
   H+ + 5'-O-{[({[(5aR,8R,9aR)-2-amino-4-oxo-6-sulfanyl-7-sulfido-3,5,5a,8,9a,10-hexahydro-4H-pyrano[3,2-g]pteridin-8-yl]methoxy}phosphinato)oxy]phosphinato}adenosine + Molybdate → H2O + AMP + Mo-molybdopterin  (cytosol)
   Genes: Flavobacterium_frigidarium_A4_bc51__testmultiplegenomes.RAST.CDS.1366

3. adenylyltransferase and sulfurtransferase MOCS3, EC 2.7.7.80
   Diphosphate + Carboxyadenylated-MPT-synthases → ATP + cpd27484  (cytosol)
   Genes: Flavobacterium_frigidarium_A4_bc51__testmultiplegenomes.RAST.CDS.1361

4. thiocarboxylated molybdopterin synthase cyclic pyranopterin monophosphate sulfurtransferase, EC 2.8.1.12
   M02488 + 2 cpd27484 → H2O + 8-amino-2,12,12-trihydroxy-4,4a,5a,6,9,10,11,11a,12,12a-decahydro-[1,3,2]dioxaphosphinino[4',5':5,6]pyrano[3,2-g]pteridine 2-oxide + 2 Thiocarboxylated-MPT-synthases  (cytosol)
   Genes: Flavobacterium_frigidarium_A4_bc51__testmultiplegenomes.RAST.CDS.1360

5. R_rxn45996, EC 4.6.1.17
   H2O + (8S)-3',8-cyclo-7,8-dihydroguanosine 5'-triphosphate ⇌ Diphosphate + 8-amino-2,12,12-trihydroxy-4,4a,5a,6,9,10,11,11a,12,12a-decahydro-[1,3,2]dioxaphosphinino[4',5':5,6]pyrano[3,2-g]pteridine 2-oxide  (cytosol)
   Genes: Flavobacterium_frigidarium_A4_bc51__testmultiplegenomes.RAST.CDS.1359

6. R_rxn45425, EC 4.1.99.22
   S-Adenosyl-L-methionine + GTP + A(H2) ⇌ H+ + L-Methionine + 5'-Deoxyadenosine + an oxidized electron carrier + (8S)-3',8-cyclo-7,8-dihydroguanosine 5'-triphosphate  (cytosol)
   Genes: Flavobacterium_frigidarium_A4_bc51__testmultiplegenomes.RAST.CDS.1358